Biotin biosynthesis in Pleomorphomonas carboxyditropha

Class: Cofactor biosynthesis. Proteins placed by automatic annotation (unreviewed entries).

Sub-pathway: biotin from 7,8-diaminononanoate
Step 2 of 2: biotin synthase (EC 2.8.1.6). Genes: bioB (CJ014_20575, A0A2G9WRW9)
  (4R,5S)-dethiobiotin + (sulfur carrier)-SH + 2 reduced [2Fe-2S]-[ferredoxin] + 2 S-adenosyl-L-methionine = (sulfur carrier)-H + biotin + 2 5'-deoxyadenosine + 2 L-methionine + 2 oxidized [2Fe-2S]-[ferredoxin] [RHEA:22060]
